Organism: Blastomonas ursincola. Proteins placed by automatic annotation (unreviewed entries).

Sub-pathway: L-valine from pyruvate
Step 1 of 4: acetolactate synthase (EC 2.2.1.6). Genes: ilvB (FG486_10335, A0A7V8U953), ilvN (FG486_10330, A0A7V8U961)
  2 pyruvate + H(+) = (2S)-2-acetolactate + CO2 [RHEA:25249]
Step 2 of 4: ketol-acid reductoisomerase (NADP(+)) (EC 1.1.1.86); ketol-acid reductoisomerase [NAD(P)(+)] (EC 1.1.1.383). Genes: ilvC (FG486_10325, A0A7V8U8S6)
  (2R)-2,3-dihydroxy-3-methylbutanoate + NADP(+) = (2S)-2-acetolactate + NADPH + H(+) [RHEA:22068]
  (2R,3R)-2,3-dihydroxy-3-methylpentanoate + NADP(+) = (S)-2-ethyl-2-hydroxy-3-oxobutanoate + NADPH + H(+) [RHEA:13493]
Step 3 of 4: dihydroxy-acid dehydratase (EC 4.2.1.9). Genes: ilvD (FG486_14990, A0A7V8U9E5)
  (2R,3R)-2,3-dihydroxy-3-methylpentanoate = (S)-3-methyl-2-oxopentanoate + H2O [RHEA:27694]
  (2R)-2,3-dihydroxy-3-methylbutanoate = 3-methyl-2-oxobutanoate + H2O [RHEA:24809]
Step 4 of 4: branched-chain-amino-acid transaminase (EC 2.6.1.42). Genes: FG486_03870 (A0A7V8U7X6)
  L-isoleucine + 2-oxoglutarate = (S)-3-methyl-2-oxopentanoate + L-glutamate [RHEA:24801]
  L-valine + 2-oxoglutarate = 3-methyl-2-oxobutanoate + L-glutamate [RHEA:24813]
  L-leucine + 2-oxoglutarate = 4-methyl-2-oxopentanoate + L-glutamate [RHEA:18321]

Pathway: L-valine biosynthesis (amino-acid biosynthesis) in Blastomonas ursincola.
